Glyoxylate cycle in Puniceispirillum marinum (SeqCode)

Class: Carbohydrate metabolism. Proteins placed by automatic annotation (unreviewed entries).

Sub-pathway: (S)-malate from isocitrate
Step 2 of 2: malate synthase (EC 2.3.3.9). Genes: glcB (SAR116_1669, D5BUG5)
  glyoxylate + acetyl-CoA + H2O = (S)-malate + CoA + H(+) [RHEA:18181]
